S-adenosyl-L-methionine biosynthesis in Gilliamella bombicola

Class: Amino-acid biosynthesis. Proteins placed by automatic annotation (unreviewed entries).

Sub-pathway: S-adenosyl-L-methionine from L-methionine
Step 1 of 1: methionine adenosyltransferase (EC 2.5.1.6). Genes: metK (GA0061081_1122, A0A1C4CYC9)
  L-methionine + ATP + H2O = S-adenosyl-L-methionine + phosphate + diphosphate [RHEA:21080]
